Organism: Actinomadura rudentiformis. Proteins placed by automatic annotation (unreviewed entries).

Sub-pathway: glycine from L-serine
Step 1 of 1: glycine hydroxymethyltransferase (EC 2.1.2.1). Genes: glyA (F8566_25410, A0A6H9YHV4), glyA (F8566_13720, A0A6H9YQK2)
  (6R)-5,10-methylene-5,6,7,8-tetrahydrofolate + glycine + H2O = (6S)-5,6,7,8-tetrahydrofolate + L-serine [RHEA:15481]

Pathway: glycine biosynthesis (amino-acid biosynthesis) in Actinomadura rudentiformis.
